A KEGG organism pathway
Organism: Tomitella fengzijianii (Prokaryotes > Bacteria > Actinomycetota > Tomitella)
Genes are placed on KEGG's reference pathway by orthology. The organism may not use every step.

## Reaction sequence 1
1. Acetyl-[acyl-carrier protein] + Malonyl-[acyl-carrier protein] => Acetoacetyl-[acp]. Acetyl-[acyl-carrier protein] + Malonyl-[acyl-carrier protein] <=> Acetoacetyl-[acp] + CO2 + Acyl-carrier protein (R04355, EC 2.3.1.-). Catalysed by fatty acid synthase, bacteria type: FO059_13250.
2. Acetoacetyl-[acp] <=> (3R)-3-Hydroxybutanoyl-[acyl-carrier protein]. (3R)-3-Hydroxybutanoyl-[acyl-carrier protein] + NADP+ <=> Acetoacetyl-[acp] + NADPH + H+ (R04533, EC 1.1.1.100, 2.3.1.-). Catalysed by 3-oxoacyl-[acyl-carrier protein] reductase: FO059_10725, FO059_15650, FO059_17120, FO059_17570; fatty acid synthase, bacteria type: FO059_13250.
3. (3R)-3-Hydroxybutanoyl-[acyl-carrier protein] <=> But-2-enoyl-[acyl-carrier protein]. (3R)-3-Hydroxybutanoyl-[acyl-carrier protein] <=> But-2-enoyl-[acyl-carrier protein] + H2O (R04428, EC 2.3.1.-). Catalysed by fatty acid synthase, bacteria type: FO059_13250.
4. But-2-enoyl-[acyl-carrier protein] <=> Butyryl-[acp]. Butyryl-[acp] + NAD+ <=> But-2-enoyl-[acyl-carrier protein] + NADH + H+ (R04429, EC 2.3.1.-). Catalysed by fatty acid synthase, bacteria type: FO059_13250.
5. Butyryl-[acp] + Malonyl-[acyl-carrier protein] => 3-Oxohexanoyl-[acp]. Butyryl-[acp] + Malonyl-[acyl-carrier protein] <=> 3-Oxohexanoyl-[acp] + CO2 + Acyl-carrier protein (R04952, EC 2.3.1.-). Catalysed by fatty acid synthase, bacteria type: FO059_13250.
6. 3-Oxohexanoyl-[acp] <=> (3R)-3-Hydroxyhexanoyl-[acyl-carrier protein]. (3R)-3-Hydroxyhexanoyl-[acyl-carrier protein] + NADP+ <=> 3-Oxohexanoyl-[acp] + NADPH + H+ (R04953, EC 1.1.1.100, 2.3.1.-). Catalysed by 3-oxoacyl-[acyl-carrier protein] reductase: FO059_10725, FO059_15650, FO059_17120, FO059_17570; fatty acid synthase, bacteria type: FO059_13250.
7. (3R)-3-Hydroxyhexanoyl-[acyl-carrier protein] <=> trans-Hex-2-enoyl-[acp]. (3R)-3-Hydroxyhexanoyl-[acyl-carrier protein] <=> trans-Hex-2-enoyl-[acp] + H2O (R04954, EC 2.3.1.-). Catalysed by fatty acid synthase, bacteria type: FO059_13250.
8. trans-Hex-2-enoyl-[acp] <=> Hexanoyl-[acp]. Hexanoyl-[acp] + NAD+ <=> trans-Hex-2-enoyl-[acp] + NADH + H+ (R04955, EC 2.3.1.-). Catalysed by fatty acid synthase, bacteria type: FO059_13250.
9. Hexanoyl-[acp] + Malonyl-[acyl-carrier protein] => 3-Oxooctanoyl-[acp]. Hexanoyl-[acp] + Malonyl-[acyl-carrier protein] <=> 3-Oxooctanoyl-[acp] + CO2 + Acyl-carrier protein (R04957, EC 2.3.1.-). Catalysed by fatty acid synthase, bacteria type: FO059_13250.
10. 3-Oxooctanoyl-[acp] <=> (3R)-3-Hydroxyoctanoyl-[acyl-carrier protein]. (3R)-3-Hydroxyoctanoyl-[acyl-carrier protein] + NADP+ <=> 3-Oxooctanoyl-[acp] + NADPH + H+ (R04536, EC 1.1.1.100, 2.3.1.-). Catalysed by 3-oxoacyl-[acyl-carrier protein] reductase: FO059_10725, FO059_15650, FO059_17120, FO059_17570; fatty acid synthase, bacteria type: FO059_13250.
11. (3R)-3-Hydroxyoctanoyl-[acyl-carrier protein] <=> trans-Oct-2-enoyl-[acp]. (3R)-3-Hydroxyoctanoyl-[acyl-carrier protein] <=> trans-Oct-2-enoyl-[acp] + H2O (R04537, EC 2.3.1.-). Catalysed by fatty acid synthase, bacteria type: FO059_13250.
12. trans-Oct-2-enoyl-[acp] <=> Octanoyl-[acp]. Octanoyl-[acp] + NAD+ <=> trans-Oct-2-enoyl-[acp] + NADH + H+ (R04958, EC 2.3.1.-). Catalysed by fatty acid synthase, bacteria type: FO059_13250.
13. Octanoyl-[acp] + Malonyl-[acyl-carrier protein] => 3-Oxodecanoyl-[acp]. Octanoyl-[acp] + Malonyl-[acyl-carrier protein] <=> 3-Oxodecanoyl-[acp] + CO2 + Acyl-carrier protein (R04960, EC 2.3.1.-). Catalysed by fatty acid synthase, bacteria type: FO059_13250.
14. 3-Oxodecanoyl-[acp] <=> (3R)-3-Hydroxydecanoyl-[acyl-carrier protein]. (3R)-3-Hydroxydecanoyl-[acyl-carrier protein] + NADP+ <=> 3-Oxodecanoyl-[acp] + NADPH (R04534, EC 1.1.1.100, 2.3.1.-). Catalysed by 3-oxoacyl-[acyl-carrier protein] reductase: FO059_10725, FO059_15650, FO059_17120, FO059_17570; fatty acid synthase, bacteria type: FO059_13250.
15. (3R)-3-Hydroxydecanoyl-[acyl-carrier protein] <=> trans-Dec-2-enoyl-[acp]. (3R)-3-Hydroxydecanoyl-[acyl-carrier protein] <=> trans-Dec-2-enoyl-[acp] + H2O (R04535, EC 2.3.1.-). Catalysed by fatty acid synthase, bacteria type: FO059_13250.
16. trans-Dec-2-enoyl-[acp] <=> Decanoyl-[acp]. Decanoyl-[acp] + NAD+ <=> trans-Dec-2-enoyl-[acp] + NADH + H+ (R04961, EC 2.3.1.-). Catalysed by fatty acid synthase, bacteria type: FO059_13250.
17. Decanoyl-[acp] + Malonyl-[acyl-carrier protein] => 3-Oxododecanoyl-[acp]. Decanoyl-[acp] + Malonyl-[acyl-carrier protein] <=> 3-Oxododecanoyl-[acp] + CO2 + Acyl-carrier protein (R04963, EC 2.3.1.-). Catalysed by fatty acid synthase, bacteria type: FO059_13250.
18. 3-Oxododecanoyl-[acp] <=> (3R)-3-Hydroxydodecanoyl-[acyl-carrier protein]. (3R)-3-Hydroxydodecanoyl-[acyl-carrier protein] + NADP+ <=> 3-Oxododecanoyl-[acp] + NADPH + H+ (R04964, EC 1.1.1.100, 2.3.1.-). Catalysed by 3-oxoacyl-[acyl-carrier protein] reductase: FO059_10725, FO059_15650, FO059_17120, FO059_17570; fatty acid synthase, bacteria type: FO059_13250.
19. (3R)-3-Hydroxydodecanoyl-[acyl-carrier protein] <=> trans-Dodec-2-enoyl-[acp]. (3R)-3-Hydroxydodecanoyl-[acyl-carrier protein] <=> trans-Dodec-2-enoyl-[acp] + H2O (R04965, EC 2.3.1.-). Catalysed by fatty acid synthase, bacteria type: FO059_13250.
20. trans-Dodec-2-enoyl-[acp] <=> Dodecanoyl-[acyl-carrier protein]. Dodecanoyl-[acyl-carrier protein] + NAD+ <=> trans-Dodec-2-enoyl-[acp] + NADH + H+ (R04724, EC 2.3.1.-). Catalysed by fatty acid synthase, bacteria type: FO059_13250.
21. Dodecanoyl-[acyl-carrier protein] + Malonyl-[acyl-carrier protein] => 3-Oxotetradecanoyl-[acp]. Dodecanoyl-[acyl-carrier protein] + Malonyl-[acyl-carrier protein] <=> 3-Oxotetradecanoyl-[acp] + CO2 + Acyl-carrier protein (R04726, EC 2.3.1.-). Catalysed by fatty acid synthase, bacteria type: FO059_13250.
22. 3-Oxotetradecanoyl-[acp] <=> (3R)-3-Hydroxytetradecanoyl-[acyl-carrier protein]. (3R)-3-Hydroxytetradecanoyl-[acyl-carrier protein] + NADP+ <=> 3-Oxotetradecanoyl-[acp] + NADPH + H+ (R04566, EC 1.1.1.100, 2.3.1.-). Catalysed by 3-oxoacyl-[acyl-carrier protein] reductase: FO059_10725, FO059_15650, FO059_17120, FO059_17570; fatty acid synthase, bacteria type: FO059_13250.
23. (3R)-3-Hydroxytetradecanoyl-[acyl-carrier protein] <=> trans-Tetradec-2-enoyl-[acp]. (3R)-3-Hydroxytetradecanoyl-[acyl-carrier protein] <=> trans-Tetradec-2-enoyl-[acp] + H2O (R04568, EC 2.3.1.-). Catalysed by fatty acid synthase, bacteria type: FO059_13250.
24. trans-Tetradec-2-enoyl-[acp] <=> Tetradecanoyl-[acp]. Tetradecanoyl-[acp] + NAD+ <=> trans-Tetradec-2-enoyl-[acp] + NADH + H+ (R04966, EC 2.3.1.-). Catalysed by fatty acid synthase, bacteria type: FO059_13250.
25. Tetradecanoyl-[acp] + Malonyl-[acyl-carrier protein] => 3-Oxohexadecanoyl-[acp]. Tetradecanoyl-[acp] + Malonyl-[acyl-carrier protein] <=> 3-Oxohexadecanoyl-[acp] + CO2 + Acyl-carrier protein (R04968, EC 2.3.1.-). Catalysed by fatty acid synthase, bacteria type: FO059_13250.
26. 3-Oxohexadecanoyl-[acp] <=> (3R)-3-Hydroxypalmitoyl-[acyl-carrier protein]. (3R)-3-Hydroxypalmitoyl-[acyl-carrier protein] + NADP+ <=> 3-Oxohexadecanoyl-[acp] + NADPH + H+ (R04543, EC 1.1.1.100, 2.3.1.-). Catalysed by 3-oxoacyl-[acyl-carrier protein] reductase: FO059_10725, FO059_15650, FO059_17120, FO059_17570; fatty acid synthase, bacteria type: FO059_13250.
27. (3R)-3-Hydroxypalmitoyl-[acyl-carrier protein] <=> trans-Hexadec-2-enoyl-[acp]. (3R)-3-Hydroxypalmitoyl-[acyl-carrier protein] <=> trans-Hexadec-2-enoyl-[acp] + H2O (R04544, EC 2.3.1.-). Catalysed by fatty acid synthase, bacteria type: FO059_13250.
28. trans-Hexadec-2-enoyl-[acp] <=> Hexadecanoyl-[acp]. Hexadecanoyl-[acp] + NAD+ <=> trans-Hexadec-2-enoyl-[acp] + NADH + H+ (R04969, EC 2.3.1.-). Catalysed by fatty acid synthase, bacteria type: FO059_13250.

## Reaction sequence 2
1. Acetyl-CoA <=> Malonyl-CoA. ATP + Acetyl-CoA + HCO3- <=> ADP + Orthophosphate + Malonyl-CoA (R00742, EC 6.4.1.2). Catalysed by acetyl-CoA/propionyl-CoA/long-chain acyl-CoA carboxylase, biotin carboxylase, biotin carboxyl carrier protein: FO059_04690.
2. Malonyl-CoA => Malonyl-[acyl-carrier protein]. Malonyl-CoA + Acyl-carrier protein <=> CoA + Malonyl-[acyl-carrier protein] (R01626, EC 2.3.1.39, 2.3.1.-). Catalysed by [acyl-carrier-protein] S-malonyltransferase: FO059_12220; fatty acid synthase, bacteria type: FO059_13250.
3. From the substrate of step 1: Acetyl-CoA => Acetyl-[acyl-carrier protein]. Acetyl-CoA + Acyl-carrier protein <=> CoA + Acetyl-[acyl-carrier protein] (R01624, EC 2.3.1.-). Catalysed by fatty acid synthase, bacteria type: FO059_13250.
4. Acetyl-[acyl-carrier protein] + Malonyl-[acyl-carrier protein] => Acetoacetyl-[acp]. Reaction R04355 (FO059_13250), as in step 1 of reaction sequence 1.

## Further reactions
* Hexadecanoic acid => Palmitoyl-CoA. ATP + Hexadecanoic acid + CoA <=> AMP + Palmitoyl-CoA + Diphosphate (R01280, EC 6.2.1.3). Catalysed by long-chain-fatty-acid---CoA ligase: FO059_07845, FO059_08415, FO059_11925.
* 3-Oxoacyl-[acyl-carrier protein] <=> (3R)-3-Hydroxyacyl-[acyl-carrier protein]. (3R)-3-Hydroxyacyl-[acyl-carrier protein] + NADP+ <=> 3-Oxoacyl-[acyl-carrier protein] + NADPH + H+ (R02767, EC 1.1.1.100). Catalysed by 3-oxoacyl-[acyl-carrier protein] reductase: FO059_10725, FO059_15650, FO059_17120, FO059_17570.
* Hexadecanoyl-[acp] + Malonyl-[acyl-carrier protein] => 3-Oxostearoyl-[acp]. Hexadecanoyl-[acp] + Malonyl-[acyl-carrier protein] <=> 3-Oxostearoyl-[acp] + Acyl-carrier protein + CO2 (R07762, EC 2.3.1.-). Catalysed by fatty acid synthase, bacteria type: FO059_13250.
* 3-Oxostearoyl-[acp] <=> (3R)-3-Hydroxyoctadecanoyl-[acyl-carrier protein]. 3-Oxostearoyl-[acp] + NADPH + H+ <=> (3R)-3-Hydroxyoctadecanoyl-[acyl-carrier protein] + NADP+ (R07763, EC 1.1.1.100, 2.3.1.-). Catalysed by 3-oxoacyl-[acyl-carrier protein] reductase: FO059_10725, FO059_15650, FO059_17120, FO059_17570; fatty acid synthase, bacteria type: FO059_13250.
* (3R)-3-Hydroxyoctadecanoyl-[acyl-carrier protein] <=> (2E)-Octadecenoyl-[acp]. (3R)-3-Hydroxyoctadecanoyl-[acyl-carrier protein] <=> (2E)-Octadecenoyl-[acp] + H2O (R07764, EC 2.3.1.-). Catalysed by fatty acid synthase, bacteria type: FO059_13250.
* (2E)-Octadecenoyl-[acp] <=> Octadecanoyl-[acyl-carrier protein]. (2E)-Octadecenoyl-[acp] + NADH + H+ <=> Octadecanoyl-[acyl-carrier protein] + NAD+ (R07765, EC 2.3.1.-). Catalysed by fatty acid synthase, bacteria type: FO059_13250.
* Octadecanoyl-[acyl-carrier protein] => Oleoyl-[acyl-carrier protein]. Octadecanoyl-[acyl-carrier protein] + 2 Reduced ferredoxin + Oxygen + 2 H+ <=> Oleoyl-[acyl-carrier protein] + 2 Oxidized ferredoxin + 2 H2O (R03370, EC 1.14.19.2). Catalysed by acyl-[acyl-carrier protein] desaturase: FO059_05365.
* Hexadecanoyl-[acp] => Hexadecenoyl-[acyl-carrier protein]. Hexadecanoyl-[acp] + 2 Reduced ferredoxin + Oxygen + 2 H+ <=> Hexadecenoyl-[acyl-carrier protein] + 2 Oxidized ferredoxin + 2 H2O (R08161, EC 1.14.19.2). Catalysed by acyl-[acyl-carrier protein] desaturase: FO059_05365.
* Hexadecanoyl-[acp] => Palmitoyl-CoA. Hexadecanoyl-[acp] + CoA <=> Palmitoyl-CoA + Acyl-carrier protein (R10700, EC 2.3.1.-). Catalysed by fatty acid synthase, bacteria type: FO059_13250.
* Long-chain fatty acid => Long-chain acyl-CoA. ATP + Long-chain fatty acid + CoA <=> AMP + Diphosphate + Long-chain acyl-CoA (R00390, EC 6.2.1.3). Catalysed by long-chain-fatty-acid---CoA ligase: FO059_07845, FO059_08415, FO059_11925.
* Malonyl-CoA + Acetyl-CoA => Long-chain acyl-CoA. Acetyl-CoA + n Malonyl-CoA + n NADPH + n NADH + 2n H+ <=> Long-chain acyl-CoA + n CoA + n CO2 + n NADP+ + n NAD+ + n H2O (R12328, EC 2.3.1.-). Catalysed by fatty acid synthase, bacteria type: FO059_13250.

## Other genes on the map
* FO059_12225: acyl carrier protein [K02078]
* FO059_13890: SDR family oxidoreductase [K28220; EC 1.1.-.-]

This pathway is Fatty acid biosynthesis - Tomitella fengzijianii.
KEGG pathway toy00061
Class: Metabolism > Lipid metabolism

## Modules complete in this genome
* beta-Oxidation, acyl-CoA synthesis (M00086)
* Fatty acid biosynthesis, elongation (M00083)
